Pathway: Inositol phosphate metabolism - Neisseria lactamica
KEGG pathway nla00562
Organism: Neisseria lactamica (Prokaryotes > Bacteria > Betaproteobacteria > Neisseria)
Projected from a reference pathway through KEGG orthologs, so not all of it need apply to this organism.
Class: Metabolism > Carbohydrate metabolism

Reactions
1D-myo-Inositol 3-phosphate => myo-Inositol. 1D-myo-Inositol 3-phosphate + H2O <=> myo-Inositol + Orthophosphate (R01187, EC 3.1.3.25). Catalysed by myo-inositol-1(or 4)-monophosphatase: NLA_11800, NLA_18690.
Inositol 1-phosphate => myo-Inositol. Inositol 1-phosphate + H2O <=> myo-Inositol + Orthophosphate (R01185, EC 3.1.3.25). Catalysed by myo-inositol-1(or 4)-monophosphatase: NLA_11800, NLA_18690.
Glycerone phosphate => D-Glyceraldehyde 3-phosphate. D-Glyceraldehyde 3-phosphate <=> Glycerone phosphate (R01015, EC 5.3.1.1). Catalysed by triosephosphate isomerase (TIM): tpi (NLA_18260).
myo-Inositol 4-phosphate => myo-Inositol. myo-Inositol 4-phosphate + H2O <=> myo-Inositol + Orthophosphate (R01186, EC 3.1.3.25). Catalysed by myo-inositol-1(or 4)-monophosphatase: NLA_11800, NLA_18690.
